FAD biosynthesis in Desulfitobacterium hafniense DCB-2

Class: Cofactor biosynthesis. Proteins placed by automatic annotation (unreviewed entries).

Sub-pathway: FAD from FMN
Step 1 of 1: FAD synthase (EC 2.7.7.2); riboflavin kinase (EC 2.7.1.26). Genes: Dhaf_3672 (B8FR02)
  FMN + ATP + H(+) = FAD + diphosphate [RHEA:17237]
  riboflavin + ATP = FMN + ADP + H(+) [RHEA:14357]
